# Nutrient uptake > metal homeostasis > iron > chelation-based strategy uptake

Organism: Anthoceros agrestis
Source: MapMan bin assignment (PLAZA 5.0)

Nutrient uptake > metal homeostasis > iron > chelation-based strategy uptake > ferric cation-chelator transporter (YSL) (3):
- AagrBONN_evm.TU.Sc2ySwM_228.4651
- AagrBONN_evm.TU.Sc2ySwM_228.4652
- AagrBONN_evm.TU.Sc2ySwM_344.808

Identifier: 25.4.2.2
Parent bin: Nutrient uptake > metal homeostasis > iron
Child terms with annotated genes: Nutrient uptake > metal homeostasis > iron > chelation-based strategy uptake > ferric cation-chelator transporter (YSL) (3)
